Peptidoglycan recycling in Pseudoruegeria aquimaris

Class: Cell wall biogenesis. Proteins placed by automatic annotation (unreviewed entries).

Member: anhydro-N-acetylmuramic acid kinase (EC 2.7.1.170). Genes: anmK (PSA7680_02124, A0A1Y5SJZ2)
  1,6-anhydro-N-acetyl-beta-muramate + ATP + H2O = N-acetyl-D-muramate 6-phosphate + ADP + H(+) [RHEA:24952]
